IMP biosynthesis via de novo pathway in Sphingomonas jinjuensis

Class: Purine metabolism. Proteins placed by automatic annotation (unreviewed entries).

Sub-pathway: IMP from 5-formamido-1-(5-phospho-D-ribosyl)imidazole-4-carboxamide
Step 1 of 1: IMP cyclohydrolase (EC 3.5.4.10); phosphoribosylaminoimidazolecarboxamide formyltransferase (EC 2.1.2.3). Genes: purH (GGQ80_000276, A0A840F3I7)
  IMP + H2O = 5-formamido-1-(5-phospho-D-ribosyl)imidazole-4-carboxamide [RHEA:18445]
  (6R)-10-formyltetrahydrofolate + 5-amino-1-(5-phospho-beta-D-ribosyl)imidazole-4-carboxamide = 5-formamido-1-(5-phospho-D-ribosyl)imidazole-4-carboxamide + (6S)-5,6,7,8-tetrahydrofolate [RHEA:22192]

Sub-pathway: N(1)-(5-phospho-D-ribosyl)glycinamide from 5-phospho-alpha-D-ribose 1-diphosphate
Step 1 of 2: amidophosphoribosyltransferase (EC 2.4.2.14). Genes: purF (GGQ80_000899, A0A840F8W7)
  5-phospho-beta-D-ribosylamine + L-glutamate + diphosphate = 5-phospho-alpha-D-ribose 1-diphosphate + L-glutamine + H2O [RHEA:14905]
Step 2 of 2: phosphoribosylamine--glycine ligase (EC 6.3.4.13). Genes: purD (GGQ80_000547, A0A840F832)
  5-phospho-beta-D-ribosylamine + glycine + ATP = N(1)-(5-phospho-beta-D-ribosyl)glycinamide + ADP + phosphate + H(+) [RHEA:17453]

Sub-pathway: N(2)-formyl-N(1)-(5-phospho-D-ribosyl)glycinamide from N(1)-(5-phospho-D-ribosyl)glycinamide (10-formyl THF route)
Step 1 of 1: phosphoribosylglycinamide formyltransferase 1 (EC 2.1.2.2). Genes: purN (GGQ80_001979, A0A840F8M7)
  N(1)-(5-phospho-beta-D-ribosyl)glycinamide + (6R)-10-formyltetrahydrofolate = N(2)-formyl-N(1)-(5-phospho-beta-D-ribosyl)glycinamide + (6S)-5,6,7,8-tetrahydrofolate + H(+) [RHEA:15053]

Sub-pathway: 5-amino-1-(5-phospho-D-ribosyl)imidazole from N(2)-formyl-N(1)-(5-phospho-D-ribosyl)glycinamide
Step 1 of 2: phosphoribosylformylglycinamidine synthase (EC 6.3.5.3). Genes: purS (GGQ80_000661, A0A840F0G3), purL (GGQ80_001115, A0A840FCE4)
  N(2)-formyl-N(1)-(5-phospho-beta-D-ribosyl)glycinamide + L-glutamine + ATP + H2O = 2-formamido-N(1)-(5-O-phospho-beta-D-ribosyl)acetamidine + L-glutamate + ADP + phosphate + H(+) [RHEA:17129]
Step 1 of 2: phosphoribosylformylglycinamidine synthase (EC 6.3.5.3); glutaminase (EC 3.5.1.2). Genes: purQ (GGQ80_000662, A0A840FAG5)
  N(2)-formyl-N(1)-(5-phospho-beta-D-ribosyl)glycinamide + L-glutamine + ATP + H2O = 2-formamido-N(1)-(5-O-phospho-beta-D-ribosyl)acetamidine + L-glutamate + ADP + phosphate + H(+) [RHEA:17129]
  L-glutamine + H2O = L-glutamate + NH4(+) [RHEA:15889]
Step 2 of 2: phosphoribosylformylglycinamidine cyclo-ligase (EC 6.3.3.1). Genes: purM (GGQ80_001978, A0A840FJD0)
  2-formamido-N(1)-(5-O-phospho-beta-D-ribosyl)acetamidine + ATP = 5-amino-1-(5-phospho-beta-D-ribosyl)imidazole + ADP + phosphate + H(+) [RHEA:23032]

Sub-pathway: 5-amino-1-(5-phospho-D-ribosyl)imidazole-4-carboxylate from 5-amino-1-(5-phospho-D-ribosyl)imidazole (N5-CAIR route)
Step 1 of 2: 5-(carboxyamino)imidazole ribonucleotide synthase (EC 6.3.4.18). Genes: purK (GGQ80_002684, A0A840FLG3)
  5-amino-1-(5-phospho-beta-D-ribosyl)imidazole + hydrogencarbonate + ATP = 5-carboxyamino-1-(5-phospho-D-ribosyl)imidazole + ADP + phosphate + 2 H(+) [RHEA:19317]
Step 2 of 2: 5-(carboxyamino)imidazole ribonucleotide mutase (EC 5.4.99.18). Genes: purE (GGQ80_002685, A0A840FAT0)
  5-carboxyamino-1-(5-phospho-D-ribosyl)imidazole + H(+) = 5-amino-1-(5-phospho-D-ribosyl)imidazole-4-carboxylate [RHEA:13193]

Sub-pathway: 5-amino-1-(5-phospho-D-ribosyl)imidazole-4-carboxamide from 5-amino-1-(5-phospho-D-ribosyl)imidazole-4-carboxylate
Step 1 of 2: phosphoribosylaminoimidazolesuccinocarboxamide synthase (EC 6.3.2.6). Genes: purC (GGQ80_000660, A0A840F841)
  5-amino-1-(5-phospho-D-ribosyl)imidazole-4-carboxylate + L-aspartate + ATP = (2S)-2-[5-amino-1-(5-phospho-beta-D-ribosyl)imidazole-4-carboxamido]succinate + ADP + phosphate + 2 H(+) [RHEA:22628]
Step 2 of 2: adenylosuccinate lyase (EC 4.3.2.2). Genes: GGQ80_002592 (A0A840FEM8)
  N(6)-(1,2-dicarboxyethyl)-AMP = fumarate + AMP [RHEA:16853]
  (2S)-2-[5-amino-1-(5-phospho-beta-D-ribosyl)imidazole-4-carboxamido]succinate = 5-amino-1-(5-phospho-beta-D-ribosyl)imidazole-4-carboxamide + fumarate [RHEA:23920]

Sub-pathway: formate from 10-formyl-5,6,7,8-tetrahydrofolate
Step 1 of 1: formyltetrahydrofolate deformylase (EC 3.5.1.10). Genes: purU (GGQ80_003584, A0A840FDH7)
  (6R)-10-formyltetrahydrofolate + H2O = (6S)-5,6,7,8-tetrahydrofolate + formate + H(+) [RHEA:19833]
